Organism: Zea mays M37W
Source: MaizeGDB_E2P2_M37W E2P2 pathway table (computationally predicted pathway/genome database)

Steps:
1. UDP-α-D-glucose + kaempferol => kaempferol-3-glucoside + UDP + H+ (EC 2.4.1.91)
   enzyme: flavonol 3-O-glucosyltransferase, encoded by Zm00032ab060040, Zm00032ab060070, Zm00032ab060080, Zm00032ab070820, Zm00032ab073830, Zm00032ab079480, Zm00032ab101480, Zm00032ab102060, Zm00032ab111920, Zm00032ab111930, Zm00032ab181080, Zm00032ab205970, Zm00032ab248790, Zm00032ab254070, Zm00032ab256370, Zm00032ab317030, Zm00032ab347580, Zm00032ab402500, Zm00032ab402540, Zm00032ab452110, Zm00032ab452550
2. UDP-α-D-glucose + kaempferol-3-glucoside => H+ + kaempferol 3-O-β-D-glucosyl-(1->2)-glucoside + UDP (EC 2.4.1.239)
   no enzyme is linked to this step in the database
3. UDP-α-D-glucose + kaempferol 3-O-β-D-glucosyl-(1->2)-glucoside => kaempferol 3-O-β-D-glucosyl-(1->2)-glucosyl-(1->2)-β-D-glucoside + UDP (EC 2.4.1.240)
   no enzyme is linked to this step in the database
4. (E)-4-coumaroyl-CoA + kaempferol 3-O-β-D-glucosyl-(1->2)-glucosyl-(1->2)-β-D-glucoside => kaempferol 3-O-[6-(4-coumaroyl)-β-D-glucosyl-(1->2)-glucosyl-(1->2)-β-D-glucoside + coenzyme A (EC 2.3.1.173)
   no enzyme is linked to this step in the database

Genes (21): Zm00032ab060040, Zm00032ab060070, Zm00032ab060080, Zm00032ab070820, Zm00032ab073830, Zm00032ab079480, Zm00032ab101480, Zm00032ab102060, Zm00032ab111920, Zm00032ab111930, Zm00032ab181080, Zm00032ab205970, Zm00032ab248790, Zm00032ab254070, Zm00032ab256370, Zm00032ab317030, Zm00032ab347580, Zm00032ab402500, Zm00032ab402540, Zm00032ab452110, Zm00032ab452550

This is the pathway kaempferol triglucoside biosynthesis

Identifier: PWY-5348
Pathway class: Flavonol Biosynthesis; Glycosylation
Linked pathways: kaempferol -> flavonol biosynthesis
Expected taxonomic range: Fabaceae
Expected taxonomic range: Fabaceae
References: PMID 16665658, 16663526, 160697, 6462109, 145116

Summary (from the reference record of this pathway):
General background: The major flavonoids found in pea (Pisum sativum) are glucosylated and acylated flavonols. Kaempferol and quercetin appear mainly as 3-triglucoside and their p-coumaric acid ester and have been identified in different tissues indicating that each organ in pea seedlings develops his own specific flavonoid pattern. It appears that light influences the formation of the various flavonols, kaempferol dominating in the absence of light and both kaempferol and quercetin derivates formed under light conditions. Although the physiological function of those flavonol glycosides in pea is not exhaustively investigated it could be demonstrated that the compounds are somehow associated with chlorophyll content, specific leaf mass, photosynthetic rate and stomatal frequency [PMID 16665658] [PMID 16663526]. About the pathway: Time course experiments indicated that the formation of the flavonol 3-triglucosides involves three different glucosyltransferases sequentially adding glucose to the flavonol aglycones [PMID 160697]. It has been demonstrated that each glucosylation step is carried out by a similar yet different flavonol glucosyltransferase distinguished by substrate specificity and physico-chemical and kinetic properties [PMID 6462109]. Only flavonol 3-glucoside accumulates in vivo whereas the intermediates, i.e. flavonol mono- and diglucosides have been verified in in vitro experiments [PMID 160697]. It has been suggested that the different Km values of the involved glucosyltransferases are responsible for this phenomena since the rate-limiting step is located at the beginning of the pathway. The subsequent enzymes efficiently convert the intermediates to the flavonol 3-triglucoside not allowing to pile up the intermediate mono- and diglucosides [PMID 6462109]. The final enzyme activity catalyzing the acylation of flavonol 3-triglucoside has been observed in crude enzyme extracts of pea seedlings [PMID 145116]. The final product (this pathway), i.e. kaempferol 3-O-[6-(4-coumaroyl)-β-D-glucosyl-(1->2)-glucosyl-(1->2)-β-D-glucoside constitutes one of the most abundant flavonoids characterized in Pisum sativum.
